DTTP biosynthesis in Dinoponera quadriceps

Class: Pyrimidine metabolism. Proteins placed by automatic annotation (unreviewed entries).

Member: thymidylate synthase (EC 2.1.1.45). Genes: LOC106741858 (A0A6P3WVQ7)
  dUMP + (6R)-5,10-methylene-5,6,7,8-tetrahydrofolate = 7,8-dihydrofolate + dTMP [RHEA:12104]
